5-phospho-alpha-D-ribose 1-diphosphate biosynthesis in Deinococcus arboris

Class: Metabolic intermediate biosynthesis. Proteins placed by automatic annotation (unreviewed entries).

Member: phosphopentomutase (EC 5.4.2.7). Genes: deoB (GO986_00710, A0A7C9I0Z0)
  2-deoxy-alpha-D-ribose 1-phosphate = 2-deoxy-D-ribose 5-phosphate [RHEA:27658]
  alpha-D-ribose 1-phosphate = D-ribose 5-phosphate [RHEA:18793]
